Aromatic Compound degradation in Pelagibaca bermudensis HTCC2601
Subsystem of EMBL GEMs Pelagibaca bermudensis HTCC2601, a genome-scale metabolic model of Pelagibaca bermudensis HTCC2601. It holds 4 reactions and 4 genes.
The model file names no subsystems; reactions are grouped by the subsystem or pathway that their identifiers have in BiGG, VMH, KEGG or MetaCyc, so a group may be only a fragment of its pathway.

reaction | equation | compartment | EC | gene rule | PMID
Benzoylsuccinyl-CoA thiolase | CoA + 4 H+ + O-Succinylbenzoyl-CoA <=> Succinyl-CoA + Benzoyl-CoA | cytosol | - | - | -
Succinyl:benzoate CoA transferase | 4 H+ + Succinyl-CoA + Benzoate <=> Succinate + Benzoyl-CoA | cytosol | - | WP_083793990.1 | -
Succinyl:4-hydroxybenzoate CoA transferase | 4-Hydroxybenzoate + Succinyl-CoA <=> Succinate + 4 hydroxybenoyl CoA | cytosol | - | WP_083793990.1 | -
4-hydroxybenzoylCoA reducatse | 6 H+ + 4 hydroxybenoyl CoA + Ferredoxin (reduced form 4:2) => H2O + Benzoyl-CoA + Ferredoxin (oxidized form 4:2) | cytosol | - | WP_007799445.1 and WP_007801730.1 and JF542_RS07905 | -

Genes: WP_007799445.1, WP_007801730.1, JF542_RS07905, WP_083793990.1